AGORA2 Enterobacteriaceae bacterium 9 2 54FAA: Terpenoid backbone biosynthesis
Organism: Enterobacteriaceae bacterium 9 2 54FAA
10 reactions and 7 genes.

1. 1-deoxy-D-xylulose 5-phosphate synthase, EC 4.1.3.37
   Glyceraldehyde 3-phosphate + H+ + Pyruvate -> CO2 + 1-deoxy-D-xylulose 5-phosphate  (cytosol)
   Genes: 469613.3.1298.peg

2. 1-deoxy-D-xylulose reductoisomerase, reversible, EC 1.1.1.267
   1-deoxy-D-xylulose 5-phosphate + H+ + NADPH <-> 2-C-methyl-D-erythritol 4-phosphate + NADP+  (cytosol)
   Genes: 469613.3.peg.1553

3. 2-C-methyl-D-erythritol 4-phosphate cytidylyltransferase, EC 2.7.7.60
   2-C-methyl-D-erythritol 4-phosphate + CTP + H+ -> 4-(cytidine 5-diphospho)-2-C-methyl-D-erythritol + Diphosphate  (cytosol)
   Genes: 469613.3.peg.3275

4. 4-(cytidine 5-diphospho)-2-C-methyl-D-erythritol kinase, EC 2.7.1.148
   4-(cytidine 5-diphospho)-2-C-methyl-D-erythritol + ATP -> 2-phospho-4-(cytidine 5-diphospho)-2-C-methyl-D-erythritol + ADP + H+  (cytosol)
   Genes: 469613.3.peg.1856

5. 2-C-methyl-D-erythritol 2,4-cyclodiphosphate synthase, EC 4.6.1.12
   2-phospho-4-(cytidine 5-diphospho)-2-C-methyl-D-erythritol -> 2-C-methyl-D-erythritol 2,4-cyclodiphosphate + CMP  (cytosol)
   Genes: 469613.3.peg.3276

6. 2C-methyl-D-erythritol 2,4 cyclodiphosphate dehydratase, EC 1.17.7.1
   2-C-methyl-D-erythritol 2,4-cyclodiphosphate + NADH -> 1-hydroxy-2-methyl-2-(E)-butenyl 4-diphosphate + H2O + NAD+  (cytosol)
   Genes: 469613.3.peg.70

7. 1-hydroxy-2-methyl-2-(E)-butenyl 4-diphosphate reductase (dmpp), EC 1.17.1.2
   1-hydroxy-2-methyl-2-(E)-butenyl 4-diphosphate + H+ + NADH -> Dimethylallyl diphosphate + H2O + NAD+  (cytosol)
   Genes: 469613.3.peg.1725

8. 4-hydroxy-3-methylbut-2-enyl diphosphate reductase (NADP), reversible, EC 1.17.1.2
   1-hydroxy-2-methyl-2-(E)-butenyl 4-diphosphate + H+ + NADPH <-> Dimethylallyl diphosphate + H2O + NADP+  (cytosol)
   Genes: 469613.3.peg.1725

9. 1-hydroxy-2-methyl-2-(E)-butenyl 4-diphosphate reductase (ipdp), EC 1.17.1.2
   1-hydroxy-2-methyl-2-(E)-butenyl 4-diphosphate + H+ + NADH -> H2O + Isopentenyl diphosphate + NAD+  (cytosol)
   Genes: 469613.3.peg.1725

10. isopentenyl-diphosphateNAD(P)+ oxidoreductase, EC 1.17.1.2
   1-hydroxy-2-methyl-2-(E)-butenyl 4-diphosphate + H+ + NADPH -> H2O + Isopentenyl diphosphate + NADP+  (cytosol)
   Genes: 469613.3.peg.1725